Adenosylcobalamin biosynthesis in Pararobbsia alpina

Class: Cofactor biosynthesis. Proteins placed by automatic annotation (unreviewed entries).

Sub-pathway: cob(II)yrinate a,c-diamide from precorrin-2 (aerobic route)
Step 1 of 10: precorrin-2 C(20)-methyltransferase (EC 2.1.1.130). Genes: cbiL (LMG28138_03417, A0A6S7BLR3)
  precorrin-2 + S-adenosyl-L-methionine = precorrin-3A + S-adenosyl-L-homocysteine + H(+) [RHEA:16841]

Sub-pathway: cob(II)yrinate a,c-diamide from sirohydrochlorin (anaerobic route)
Step 6 of 10: cobalt-precorrin-5B (C(1))-methyltransferase (EC 2.1.1.195). Genes: cbiD (LMG28138_03416, A0A6S7BAJ3)
  Co-precorrin-5B + S-adenosyl-L-methionine = Co-precorrin-6A + S-adenosyl-L-homocysteine [RHEA:26285]

Sub-pathway: adenosylcobalamin from cob(II)yrinate a,c-diamide
Step 2 of 7: corrinoid adenosyltransferase (EC 2.5.1.17). Genes: cobO_2 (LMG28138_03422, A0A6S7BLS5)
  2 cob(II)alamin + reduced [electron-transfer flavoprotein] + 2 ATP = 2 adenosylcob(III)alamin + 2 triphosphate + oxidized [electron-transfer flavoprotein] + 3 H(+) [RHEA:28671]
  2 cob(II)yrinate a,c diamide + reduced [electron-transfer flavoprotein] + 2 ATP = 2 adenosylcob(III)yrinate a,c-diamide + 2 triphosphate + oxidized [electron-transfer flavoprotein] + 3 H(+) [RHEA:11528]
Step 5 of 7: adenosylcobinamide-phosphate guanylyltransferase (EC 2.7.7.62); adenosylcobinamide kinase (EC 2.7.1.156). Genes: cobP (LMG28138_00100, A0A6S7ASB8)
  adenosylcob(III)inamide phosphate + GTP + H(+) = adenosylcob(III)inamide-GDP + diphosphate [RHEA:22712]
  adenosylcob(III)inamide + ATP = adenosylcob(III)inamide phosphate + ADP + H(+) [RHEA:15769]
  adenosylcob(III)inamide + GTP = adenosylcob(III)inamide phosphate + GDP + H(+) [RHEA:15765]
Step 7 of 7: adenosylcobinamide-GDP ribazoletransferase (EC 2.7.8.26). Genes: cobS (LMG28138_00103, A0A6S7AUP9)
  alpha-ribazole 5'-phosphate + adenosylcob(III)inamide-GDP = adenosylcob(III)alamin 5'-phosphate + GMP + H(+) [RHEA:23560]
  alpha-ribazole + adenosylcob(III)inamide-GDP = adenosylcob(III)alamin + GMP + H(+) [RHEA:16049]

Not placed at a step:
Member: threonine-phosphate decarboxylase (EC 4.1.1.81). Genes: hisC_6 (LMG28138_02998, A0A6S7B831)
  O-phospho-L-threonine + H(+) = (R)-1-aminopropan-2-yl phosphate + CO2 [RHEA:11492]
Other members. Genes: cbiB (LMG28138_01202, A0A6S7AY39), LMG28138_03414 (A0A6S7B9X3), cobD (LMG28138_02999, A0A6S7BJB7), LMG28138_03415 (A0A6S7CLI7), cysG (LMG28138_03420, A0A6S7CLK7), cobQ (LMG28138_03000, A0A6S7CXE7), cobM (LMG28138_03418, A0A6S7D0G4)
